Organism: Gigaspora rosea. Proteins placed by automatic annotation (unreviewed entries).

Sub-pathway: (R)-mevalonate from acetyl-CoA
Step 3 of 3: hydroxymethylglutaryl-CoA reductase (NADPH) (EC 1.1.1.34). Genes: C2G38_2238026 (A0A397W8Z8), C2G38_2279211 (A0A397WD18)
  (R)-mevalonate + 2 NADP(+) + CoA = (3S)-3-hydroxy-3-methylglutaryl-CoA + 2 NADPH + 2 H(+) [RHEA:15989]

Pathway: (R)-mevalonate biosynthesis (metabolic intermediate biosynthesis) in Gigaspora rosea.
